Organism: Panicum hallii
Source: PhalliiCyc enzyme list, placed on PMN pathways by enzyme name (computationally predicted pathway/genome database)

Reaction steps:
1. umbelliferone + prenyl diphosphate => demethylsuberosin + diphosphate (EC 2.5.1.-)
   no enzyme is linked to this step in the database
   follows step 5
2. demethylsuberosin + dioxygen + NADPH => (+)-marmesin + NADP+ + H2O (EC 1.14.14.66)
   no enzyme is linked to this step in the database
3. (+)-marmesin + NADPH + dioxygen => psoralen + NADP+ + acetone + H2O (EC 1.14.14.141)
   enzyme: psoralen synthase, encoded by Pahal.3G214400, Pahal.3G214600
4. psoralen + NADPH + H2O => bergaptol + NADP+
   no enzyme is linked to this step in the database
5. bergaptol + S-adenosyl-L-methionine => bergapten + S-adenosyl-L-homocysteine (EC 2.1.1.69)
   no enzyme is linked to this step in the database

Genes (2): Pahal.3G214400, Pahal.3G214600

The pathway described above is: linear furanocoumarin biosynthesis

Identifier: PWY-5365
Pathway class: Coumarins Biosynthesis
Expected taxonomic range: Magnoliophyta
Evidence in the reference record: computational

Summary (from the reference record of this pathway):
Linear furanocoumarin biosynthesis is stimulated by fungal elicitors [PMID 6682038, 8062387] and stresses, such as wounding or acid fog, and serve to reinforce the cell wall. Biosynthesis of bergapten is the last fully elucidated step in this biosynthetic pathway. Further hydoxylated and methyl ester forms are known to be produced through a series of as yet unidentified reactions.
